MapMan bin: Protein biosynthesis > ribosome biogenesis > large ribosomal subunit (LSU) > LSU processome > pre-60S ribosomal subunit nuclear export > export factor (NMD3)
Species: Chenopodium quinoa
Database: MapMan bin assignment (MapMan store resource 546)
Identifier: 17.1.2.2.2.5
Parent bin: Protein biosynthesis > ribosome biogenesis > large ribosomal subunit (LSU) > LSU processome > pre-60S ribosomal subunit nuclear export

Genes assigned to this bin (5):
aur62004358-ra, aur62006124-ra, aur62009645-ra, aur62020067-ra, aur62036041-ra
